Organism: Brassica rapa

Inferred computationally, by protein orthology, from the curated rice pathway; names of forms and residue numbers follow that pathway's proteins.

Steps in order:

Step 1. chorismate mutase
Inputs: CRSM [plastid stroma]
Outputs: prephenate [cytosol]
Enzyme or catalyst: Homologues of chorismate mutase (LOC_OS01G55870.1) [cytosol], chorismate mutase activity (EC 5.4.99.5)
Where:
  CRSM = chorismic acid
  prephenate = prephenic acid
  Homologues of chorismate mutase (LOC_OS01G55870.1) = any of A09p004110.1_BraROA, A07p038620.1_BraROA, A02p051580.1_BraROA, A07p042830.1_BraROA, A06p048340.1_BraROA
Leads to: step 2

Step 2. prephenate dehydratase
Inputs: prephenate
Outputs: phenylpyruvate + H2O + CO2
Takes place in: cytosol
Enzyme or catalyst: prephenate dehydratase, prephenate dehydratase activity (EC 4.2.1.51)
Where:
  phenylpyruvate = keto-phenylpyruvic acid
  prephenate dehydratase = any of Homologues of prephenate dehydratase domain containing protein (LOC_OS09G39260.1), A03p037510.1_BraROA
  Homologues of prephenate dehydratase domain containing protein (LOC_OS09G39260.1) = any of A02p011180.1_BraROA, A06p032540.1_BraROA
Leads to: step 3

Step 3. aromatic amino acid transferase
Inputs: phenylpyruvate + L-Glu
Outputs: L-Phe + 2OG
Takes place in: cytosol
Enzyme or catalyst: Homologues of aminotransferase / tyrosine transaminase, aromatic-amino-acid:2-oxoglutarate transaminase activity (EC 2.6.1.57)
Where:
  L-Glu = L-glutamate(1-)
  L-Phe = L-phenylalanine zwitterion
  2OG = 2-oxoglutarate(2-)
  Homologues of aminotransferase / tyrosine transaminase = any of A01p015850.1_BraROA, A01p015870.1_BraROA, A03p062860.1_BraROA, A02p016700.1_BraROA, A07p000260.1_BraROA, A05p018750.1_BraROA, A03p058710.1_BraROA, A03p058760.1_BraROA, A09p069440.1_BraROA, A08g508340.1_BraROA, A03p028260.1_BraROA, A03g507730.1_BraROA, A09p014040.1_BraROA, A08g508330.1_BraROA, A03p058800.1_BraROA, A08g508320.1_BraROA, A09p066900.1_BraROA, A01p009970.1_BraROA, A09p072460.1_BraROA
Leads on, in another pathway, to: Conversion of cytosolic phenylpyruvate into phenylacetaldehyde; Phenylalanine ammonia-lyase

Genes (27): A01p009970.1_BraROA, A01p015850.1_BraROA, A01p015870.1_BraROA, A02p011180.1_BraROA, A02p016700.1_BraROA, A02p051580.1_BraROA, A03g507730.1_BraROA, A03p028260.1_BraROA, A03p037510.1_BraROA, A03p058710.1_BraROA, A03p058760.1_BraROA, A03p058800.1_BraROA, A03p062860.1_BraROA, A05p018750.1_BraROA, A06p032540.1_BraROA, A06p048340.1_BraROA, A07p000260.1_BraROA, A07p038620.1_BraROA, A07p042830.1_BraROA, A08g508320.1_BraROA, A08g508330.1_BraROA, A08g508340.1_BraROA, A09p004110.1_BraROA, A09p014040.1_BraROA, A09p066900.1_BraROA, A09p069440.1_BraROA, A09p072460.1_BraROA

These steps make up the pathway: Phenylalanine biosynthesis I
Plant Reactome R-BRA-1119389; GO: obsolete L-phenylalanine biosynthetic process from chorismate via phenylpyruvate (GO:0033585)

Parent pathway: Amino acid biosynthesis